Organism: Rhizopus azygosporus. Proteins placed by automatic annotation (unreviewed entries).

Member: purine-nucleoside phosphorylase (EC 2.4.2.1). Genes: CU097_005573 (A0A367IX08), CU097_011283 (A0A367JFZ4)
  a purine D-ribonucleoside + phosphate = a purine nucleobase + alpha-D-ribose 1-phosphate [RHEA:19805]

Pathway: purine nucleoside salvage (purine metabolism) in Rhizopus azygosporus.
